Corynebacterium-Pseudopelargi (paromita98/RECONSTRUCTION-OF-GENOME-SCALE-METABOLIC-MODEL): TCA cycle I (prokaryotic)
Organism: Corynebacterium pseudopelargi
29 reactions and 7 genes.

reaction | equation | compartment | EC | gene rule | PMID
rxn00248_c0: (S)-malate:NAD+ oxidoreductase | NAD + L-Malate ⇌ H+ + NADH + Oxaloacetate | cytosol | 1.1.1.37 | NZ_CP033898_1_551187_552155 | -
rxn00256_c0: acetyl-CoA:oxaloacetate C-acetyltransferase (thioester-hydrolysing) | H2O + Acetyl-CoA + Oxaloacetate → H+ + CoA + Citrate | cytosol | 2.3.3.3, 2.3.3.16, 2.3.3.1, 4.1.3.7 | - | -
rxn00973_c0: citrate hydroxymutase | Citrate ⇌ Isocitrate | cytosol | 4.2.1.3, 4.2.1.4 | NZ_CP033898_1_1172510_1169700 | -
rxn00198_c0: Isocitrate:NADP+ oxidoreductase (decarboxylating) | NADP + Isocitrate → CO2 + 2-Oxoglutarate + NADPH | cytosol | 1.1.1.42 | NZ_CP033898_1_1877828_1880023 | -
rxn01387_c0: Isocitrate:NADP+ oxidoreductase (decarboxylating) | NADP + Isocitrate ⇌ H+ + NADPH + Oxalosuccinate | cytosol | 1.1.1.42 | NZ_CP033898_1_1877828_1880023 | -
rxn00199_c0: oxalosuccinate carboxy-lyase (2-oxoglutarate-forming) | H+ + Oxalosuccinate → CO2 + 2-Oxoglutarate | cytosol | 1.1.1.42 | NZ_CP033898_1_1877828_1880023 | -
rxn15278_c0: Isocitrate:NADP+ oxidoreductase | NADP + D-threo-Isocitric acid ⇌ H+ + NADPH + Oxalosuccinate | cytosol | 1.1.1.42 | NZ_CP033898_1_1877828_1880023 | -
rxn15279_c0: Isocitrate:NADP+ oxidoreductase | NADP + D-erythro-Isocitric acid ⇌ H+ + NADPH + Oxalosuccinate | cytosol | 1.1.1.42 | NZ_CP033898_1_1877828_1880023 | -
rxn01388_c0: isocitrate hydro-lyase (cis-aconitate-forming) | Isocitrate ⇌ H2O + cis-Aconitate | cytosol | 4.2.1.3, 4.2.1.4 | NZ_CP033898_1_1172510_1169700 | -
rxn00974_c0: citrate hydro-lyase (cis-aconitate-forming) | Citrate ⇌ H2O + cis-Aconitate | cytosol | 4.2.1.3, 4.2.1.4 | NZ_CP033898_1_1172510_1169700 | -
rxn15280_c0: isocitrate hydro-lyase (cis-aconitate-forming) | D-threo-Isocitric acid ⇌ H2O + cis-Aconitate | cytosol | 4.2.1.3, 4.2.1.4 | NZ_CP033898_1_1172510_1169700 | -
rxn15281_c0: isocitrate hydro-lyase (cis-aconitate-forming) | D-erythro-Isocitric acid ⇌ H2O + cis-Aconitate | cytosol | 4.2.1.3, 4.2.1.4 | NZ_CP033898_1_1172510_1169700 | -
rxn15171_c0: citrate hydroxymutase | Citrate ⇌ D-threo-Isocitric acid | cytosol | 4.2.1.3, 4.2.1.4 | NZ_CP033898_1_1172510_1169700 | -
rxn15022_c0: Isocitrate:NADP+ oxidoreductase (decarboxylating) | NADP + D-threo-Isocitric acid → CO2 + 2-Oxoglutarate + NADPH | cytosol | 1.1.1.42 | NZ_CP033898_1_1877828_1880023 | -
rxn15172_c0: citrate hydroxymutase | Citrate ⇌ D-erythro-Isocitric acid | cytosol | 4.2.1.3, 4.2.1.4 | NZ_CP033898_1_1172510_1169700 | -
rxn15023_c0: Isocitrate:NADP+ oxidoreductase (decarboxylating) | NADP + D-erythro-Isocitric acid → CO2 + 2-Oxoglutarate + NADPH | cytosol | 1.1.1.42 | NZ_CP033898_1_1877828_1880023 | -
rxn00264_c0: (S)-Malate:oxygen oxidoreductase | O2 + L-Malate → H2O2 + Oxaloacetate | cytosol | 1.1.5.4, 1.1.3.3 | NZ_CP033898_1_936139_937590 | -
rxn00799_c0: (S)-malate hydro-lyase (fumarate-forming) | L-Malate ⇌ H2O + Fumarate | cytosol | 4.2.1.2 | NZ_CP033898_1_1201986_1203389 or NZ_CP033898_1_1567044_1568423 | -
rxn08527_c0: fumarate reductase | Fumarate + Menaquinol 8 → Succinate + Menaquinone 8 | cytosol | 1.3.5.1 | - | -
rxn00285_c0: Succinate:CoA ligase (ADP-forming) | ATP + CoA + Succinate ⇌ Phosphate + ADP + Succinyl-CoA | cytosol | 6.2.1.5 | - | -
rxn09272_c0: fumarate reductase complex (i.e. FRD, involved in anaerobic respiration, repressed in aerobic respiration) | Succinate + Ubiquinone-8 → Fumarate + Ubiquinol-8 | cytosol | 1.3.5.1 | NZ_CP033898_1_2139553_2138837 | -
rxn08528_c0: fumarate reductase | Fumarate + 2-Demethylmenaquinol 8 → Succinate + 2-Demethylmenaquinone 8 | cytosol | 1.3.5.1 | - | -
rxn09417_c0: Succinic dehydrogenase | Succinate + Ubiquinone-6 → Fumarate + Ubiquinol-6 | cytosol | 1.3.5.1 | NZ_CP033898_1_2139553_2138837 | -
rxn13706_c0: succinate dehydrogenase (menaquinol 7:0 proton) | Fumarate [cytosol] + mql7 [extracellular space] ⇌ Succinate [cytosol] + Menaquinone 7 [extracellular space] | several | 1.3.5.1 | - | -
rxn13707_c0: succinate dehydrogenase (methylmenaquinol 7: 0proton) | Fumarate [cytosol] + methymenaquinol 7 [extracellular space] → Succinate [cytosol] + methylmenaquinone 7 [extracellular space] | several | 1.3.5.1 | - | -
rxn08901_c0: Malate dehydrogenase (menaquinone 8 as acceptor) | L-Malate + Menaquinone 8 → Oxaloacetate + Menaquinol 8 | cytosol | 1.1.5.4, 1.1.3.3 | NZ_CP033898_1_936139_937590 | -
rxn01731_c0: Itaconate:CoA ligase (ADP-forming) | H+ + ATP + CoA + Itaconate ⇌ Phosphate + ADP + Itaconyl-CoA | cytosol | 6.2.1.5 | - | -
rxn08900_c0: FAD-dependent malate dehydrogenase | L-Malate + Ubiquinone-8 → Oxaloacetate + Ubiquinol-8 | cytosol | 1.1.5.4, 1.1.3.3 | NZ_CP033898_1_936139_937590 | -
rxn10985_c0: MDH4 | L-Malate + Menaquinone6 → Oxaloacetate + Menaquinol6 | cytosol | 1.1.5.4, 1.1.3.3 | NZ_CP033898_1_936139_937590 | -